Organism: Physcomitrium patens
Source: MapMan bin assignment (MapMan store resource 542)

Genes assigned to this bin (6):
pp3c11_1900v3.1 pp3c17_13017v3.1 pp3c17_13420v3.1 pp3c20_19310v3.1 pp3c4_27460v3.1 pp3c5_13660v3.1

MapMan bin: Redox homeostasis > enzymatic reactive oxygen scavenging > glutathione peroxidase
Identifier: 10.2.3
Parent bin: Redox homeostasis > enzymatic reactive oxygen scavenging
